A KEGG organism pathway
Organism: Thermofilum adornatum 1505 (Prokaryotes > Archaea > Thermoproteota > Thermofilum)
Derived from the reference map by orthology, which does not show that the pathway is active here.

## Reactions
Glycerol => sn-Glycerol 3-phosphate. ATP + Glycerol <=> ADP + sn-Glycerol 3-phosphate (R00847, EC 2.7.1.30). Catalysed by glycerol kinase: TCARB_0441.
D-Glycerate => 2-Phospho-D-glycerate. D-Glycerate + ATP <=> 2-Phospho-D-glycerate + ADP (R08572, EC 2.7.1.165). Catalysed by glycerate 2-kinase: TCARB_1463.

This pathway is Glycerolipid metabolism - Thermofilum adornatum 1505.
KEGG pathway tcb00561
Class: Metabolism > Lipid metabolism
